L-lysine biosynthesis via DAP pathway in Maribacter algarum (ex Zhang et al. 2020)

Class: Amino-acid biosynthesis. Proteins placed by automatic annotation (unreviewed entries).

Sub-pathway: (S)-tetrahydrodipicolinate from L-aspartate
Step 1 of 4: aspartate kinase (EC 2.7.2.4). Genes: FEE95_03320 (A0A5S3QKV0)
  L-aspartate + ATP = 4-phospho-L-aspartate + ADP [RHEA:23776]
Step 1 of 4: aspartate kinase (EC 2.7.2.4); homoserine dehydrogenase (EC 1.1.1.3). Genes: thrA (FEE95_16740, A0A5S3PRJ0)
  L-aspartate + ATP = 4-phospho-L-aspartate + ADP [RHEA:23776]
  L-homoserine + NAD(+) = L-aspartate 4-semialdehyde + NADH + H(+) [RHEA:15757]
  L-homoserine + NADP(+) = L-aspartate 4-semialdehyde + NADPH + H(+) [RHEA:15761]
Step 1 of 4: aspartate kinase (EC 2.7.2.4); homoserine dehydrogenase (EC 1.1.1.3). Genes: thrA (FEE95_14510, A0A5S3PT50)
  L-aspartate + ATP = 4-phospho-L-aspartate + ADP [RHEA:23776]
  L-homoserine + NADP(+) = L-aspartate 4-semialdehyde + NADPH + H(+) [RHEA:15761]
  L-homoserine + NAD(+) = L-aspartate 4-semialdehyde + NADH + H(+) [RHEA:15757]
Step 2 of 4: aspartate-semialdehyde dehydrogenase (EC 1.2.1.11). Genes: asd (FEE95_06580, A0A5S3QMH2)
  L-aspartate 4-semialdehyde + phosphate + NADP(+) = 4-phospho-L-aspartate + NADPH + H(+) [RHEA:24284]
Step 3 of 4: 4-hydroxy-tetrahydrodipicolinate synthase (EC 4.3.3.7). Genes: dapA (FEE95_10430, A0A5S3QH93)
  L-aspartate 4-semialdehyde + pyruvate = (2S,4S)-4-hydroxy-2,3,4,5-tetrahydrodipicolinate + H2O + H(+) [RHEA:34171]
Step 4 of 4: 4-hydroxy-tetrahydrodipicolinate reductase (EC 1.17.1.8). Genes: dapB (FEE95_18295, A0A5S3PHX3)
  (S)-2,3,4,5-tetrahydrodipicolinate + NAD(+) + H2O = (2S,4S)-4-hydroxy-2,3,4,5-tetrahydrodipicolinate + NADH + H(+) [RHEA:35323]
  (S)-2,3,4,5-tetrahydrodipicolinate + NADP(+) + H2O = (2S,4S)-4-hydroxy-2,3,4,5-tetrahydrodipicolinate + NADPH + H(+) [RHEA:35331]

Sub-pathway: DL-2,6-diaminopimelate from LL-2,6-diaminopimelate
Step 1 of 1: diaminopimelate epimerase (EC 5.1.1.7). Genes: dapF (FEE95_17150, A0A5S3PHB5)
  (2S,6S)-2,6-diaminopimelate = meso-2,6-diaminopimelate [RHEA:15393]

Sub-pathway: L-lysine from DL-2,6-diaminopimelate
Step 1 of 1: diaminopimelate decarboxylase (EC 4.1.1.20). Genes: lysA (FEE95_19455, A0A5S3PGK7)
  meso-2,6-diaminopimelate + H(+) = L-lysine + CO2 [RHEA:15101]
